Organism: Myxococcus stipitatus DSM 14675. Proteins placed by automatic annotation (unreviewed entries).

Sub-pathway: (S)-malate from fumarate
Step 1 of 1: fumarate hydratase (EC 4.2.1.2). Genes: fumC (MYSTI_07035, L7ULA8)
  (S)-malate = fumarate + H2O [RHEA:12460]

Sub-pathway: isocitrate from oxaloacetate
Step 1 of 2: citrate synthase (unknown stereospecificity) (EC 2.3.3.16); citrate (Si)-synthase (EC 2.3.3.1). Genes: MYSTI_04455 (L7UH22)
  oxaloacetate + acetyl-CoA + H2O = citrate + CoA + H(+) [RHEA:16845]
Step 2 of 2: aconitate hydratase (EC 4.2.1.3); 2-methylisocitrate dehydratase (EC 4.2.1.99). Genes: MYSTI_01383 (L7U1Q9)
  citrate = D-threo-isocitrate [RHEA:10336]
  (2S,3R)-3-hydroxybutane-1,2,3-tricarboxylate = 2-methyl-cis-aconitate + H2O [RHEA:17941]

Sub-pathway: succinate from succinyl-CoA (ligase route)
Step 1 of 1: succinate--CoA ligase (ADP-forming) (EC 6.2.1.5); succinate--CoA ligase (GDP-forming) (EC 6.2.1.4). Genes: sucC (MYSTI_04432, L7U9V5), sucD (MYSTI_04431, L7UCW4)
  succinate + ATP + CoA = succinyl-CoA + ADP + phosphate [RHEA:17661]
  GTP + succinate + CoA = succinyl-CoA + GDP + phosphate [RHEA:22120]

Not placed at a step:
Other members. Genes: MYSTI_00437 (L7U0P2)

Pathway: tricarboxylic acid cycle (carbohydrate metabolism) in Myxococcus stipitatus DSM 14675.
